Beta-alanine biosynthesis II

Organism: Oryza punctata
Source: Plant Reactome R-OPU-1119445; GO: obsolete beta-alanine biosynthetic process via 3-hydroxypropionate (GO:0033395)

Inferred computationally, by protein orthology, from the curated rice pathway; names of forms and residue numbers follow that pathway's proteins.

Parent pathway: Amino acid biosynthesis

Steps (the source gives no order; links and order are inferred where one step's product is used by another):

Step 1: FAD+propionyl-CoA->FADH2+Aacrylyl-CoA
Reaction: FAD + PROP-CoA -> FADH2 + acryloyl-CoA
Takes place in: mitochondrial matrix
Catalyst: acyl-CoA dehydrogenase, oxidoreductase activity, acting on the CH-CH group of donors (EC 1.3)
Where:
  PROP-CoA = propionyl-CoA(4-)
  acyl-CoA dehydrogenase = any of OPUNC11G15980, OPUNC01G03580
Next: step 2

Step 2: acrylyl-CoA+H2O->3-hydroxypropionyl-CoA
Reaction: acryloyl-CoA + H2O -> 3-hydroxypropionyl-CoA
Takes place in: mitochondrial matrix
Catalyst: OPUNC02G10700, enoyl-CoA hydratase activity (EC 4.2.1.17)
Where:
  3-hydroxypropionyl-CoA = 3-hydroxypropanoyl-CoA

Participating genes (3): OPUNC01G03580, OPUNC02G10700, OPUNC11G15980